L-lysine biosynthesis via DAP pathway in Streptococcus ovuberis

Class: Amino-acid biosynthesis. Proteins placed by automatic annotation (unreviewed entries).

Sub-pathway: (S)-tetrahydrodipicolinate from L-aspartate
Step 1 of 4: aspartate kinase (EC 2.7.2.4). Genes: HF992_01385 (A0A7X6S093)
  L-aspartate + ATP = 4-phospho-L-aspartate + ADP [RHEA:23776]
Step 2 of 4: aspartate-semialdehyde dehydrogenase (EC 1.2.1.11). Genes: asd (HF992_07805, A0A7X6S105)
  L-aspartate 4-semialdehyde + phosphate + NADP(+) = 4-phospho-L-aspartate + NADPH + H(+) [RHEA:24284]
Step 3 of 4: 4-hydroxy-tetrahydrodipicolinate synthase (EC 4.3.3.7). Genes: dapA (HF992_07815, A0A7X6S1V1)
  L-aspartate 4-semialdehyde + pyruvate = (2S,4S)-4-hydroxy-2,3,4,5-tetrahydrodipicolinate + H2O + H(+) [RHEA:34171]
Step 4 of 4: 4-hydroxy-tetrahydrodipicolinate reductase (EC 1.17.1.8). Genes: dapB (HF992_04285, A0A7X6MXA0)
  (S)-2,3,4,5-tetrahydrodipicolinate + NAD(+) + H2O = (2S,4S)-4-hydroxy-2,3,4,5-tetrahydrodipicolinate + NADH + H(+) [RHEA:35323]
  (S)-2,3,4,5-tetrahydrodipicolinate + NADP(+) + H2O = (2S,4S)-4-hydroxy-2,3,4,5-tetrahydrodipicolinate + NADPH + H(+) [RHEA:35331]

Sub-pathway: LL-2,6-diaminopimelate from (S)-tetrahydrodipicolinate (acetylase route)
Step 1 of 3: tetrahydrodipicolinate N-acetyltransferase (EC 2.3.1.89). Genes: dapD (HF992_01885, A0A7X6N050)
  (S)-2,3,4,5-tetrahydrodipicolinate + acetyl-CoA + H2O = L-2-acetamido-6-oxoheptanedioate + CoA [RHEA:13085]
Step 3 of 3: N-acetyldiaminopimelate deacetylase (EC 3.5.1.47). Genes: HF992_01890 (A0A7X6MWE1)
  N-acetyl-(2S,6S)-2,6-diaminopimelate + H2O = (2S,6S)-2,6-diaminopimelate + acetate [RHEA:20405]
